A KEGG organism pathway
Organism: Thermococcus chitonophagus (Prokaryotes > Archaea > Methanobacteriota > Thermococcus)
The steps and any description are KEGG's general ones. This genome's genes are matched to them by orthology.

Genes:
CHITON_1950: Anthranilate synthase, aminase component [K01657; EC 4.1.3.27]
CHITON_1951: Anthranilate synthase, amidotransferase component [K01658; EC 4.1.3.27]
CHITON_0138: Diaminohydroxyphosphoribosylaminopyrimidine deaminase / 5-amino-6-(5-phosphoribosylamino)uracil reductase [K11752; EC 3.5.4.26, 1.1.1.193]
CHITON_0811: Oligopeptide ABC transporter, periplasmic oligopeptide-binding protein OppA (TC 3.A.1.5.1) [K02035]
CHITON_1668: Dipeptide-binding ABC transporter, periplasmic substrate-binding component (TC 3.A.1.5.2) [K02035]
CHITON_0896: Dipeptide-binding ABC transporter, periplasmic substrate-binding component (TC 3.A.1.5.2) [K02035]
CHITON_0412: lipoprotein, putative [K02035]
CHITON_2150: Mannoside ABC transport system, sugar-binding protein [K02035]
CHITON_0578: Mannoside ABC transport system, sugar-binding protein [K02035]
CHITON_0812: Oligopeptide transport system permease protein OppB (TC 3.A.1.5.1) [K02033]
CHITON_1667: Dipeptide transport system permease protein DppB (TC 3.A.1.5.2) [K02033]
CHITON_0897: Dipeptide transport system permease protein DppB (TC 3.A.1.5.2) [K02033]
CHITON_0413: oligopeptide transport permease protein appb [K02033]
CHITON_2149: Mannoside ABC transport system, permease protein 1 [K02033]
CHITON_0579: Mannoside ABC transport system, permease protein 1 [K02033]
CHITON_0813: Oligopeptide transport system permease protein OppC (TC 3.A.1.5.1) [K02034]
CHITON_1666: Dipeptide transport system permease protein DppC (TC 3.A.1.5.2) [K02034]
CHITON_0898: Dipeptide transport system permease protein DppC (TC 3.A.1.5.2) [K02034]
CHITON_0414: oligopeptide ABC transporter, permease protein [K02034]
CHITON_2148: Mannoside ABC transport system, permease protein 2 [K02034]
CHITON_0580: Mannoside ABC transport system, permease protein 2 [K02034]
CHITON_1665: Dipeptide transport ATP-binding protein DppD (TC 3.A.1.5.2) [K02031]
CHITON_0899: Oligopeptide transport ATP-binding protein OppD (TC 3.A.1.5.1) [K02031]
CHITON_0415: putative ABC transport ATP binding protein [K02031]
CHITON_2147: Mannoside ABC transport system, ATP-binding protein 1 [K02031]
CHITON_0581: Mannoside ABC transport system, ATP-binding protein 1 [K02031]
CHITON_1404: Mannoside ABC transport system, ATP-binding protein 1 [K02031]
CHITON_1403: Mannoside ABC transport system, ATP-binding protein 2 [K02032]
CHITON_0900: Oligopeptide transport ATP-binding protein OppF (TC 3.A.1.5.1) [K02032]
CHITON_2146: Mannoside ABC transport system, ATP-binding protein 2 [K02032]
CHITON_0416: dipeptide ABC transporter, ATP-binding protein [K02032]
CHITON_2040: Preprotein translocase secY subunit (TC 3.A.5.1.1) [K03076]
CHITON_1897: Signal recognition particle receptor protein FtsY (=alpha subunit) (TC 3.A.5.1.1) [K03110]
CHITON_1931: Signal recognition particle, subunit Ffh SRP54 (TC 3.A.5.1.1) [K03106; EC 3.6.5.4]

This pathway is Quorum sensing - Thermococcus chitonophagus.
KEGG pathway tch02024
Class: Cellular Processes > Cellular community - prokaryotes

Quorum sensing (QS) is a regulatory system that allows bacteria to share information about cell density and adjust gene expression accordingly. All QS bacteria produce and release chemical signal molecules called autoinducers (AIs) that increase in concentration as a function of cell density. The most commonly studied AIs belong to one of the following three categories: acylated homoserine lactones, also referred to as AI-1, used by Gram-negative bacteria; peptide signals, used by Gram-positive bacteria; and AI-2, used by both Gram-negative and Gram-positive bacteria. QS can be divided into at least 4 steps: production of AIs by the bacterial cell; release of AIs, either actively or passively, into the surrounding environment; recognition of AIs by specific receptors; and leading to changes in gene regulation once they exceed a threshold concentration. The processes controlled by QS include virulence, competence, conjugation, antibiotic production, motility, sporulation, and biofilm formation.
